Insulin signaling pathway - Molothrus ater (brown-headed cowbird)
KEGG pathway mate04910
Organism: Molothrus ater (brown-headed cowbird) (Eukaryotes > Animals > Birds > Passeriformes)
Projected from a reference pathway through KEGG orthologs, so not all of it need apply to this organism.
Only part of this genome's gene assignments is listed here.
Class: Organismal Systems > Endocrine system

[Interactions and regulation (reference wiring, genes placed by orthology)]
  RAPGEF1 binds CBL.
  SOCS1/SOCS3/SOCS4 inhibits INSR by dephosphorylation.
  INSR activates SH2B2, CBL, SHC1 group (SHC1, SHC2, SHC3, SHC4) and IRS1 by phosphorylation.
  SH2B2 activates and inhibits CBL.
  IRS1 activates GRB2 and PIK3CA group (PIK3CA, PIK3CB, PIK3CD, PIK3R3, PIK3R2, PIK3R1).
  PIK3CA group activates PRKCI, PDPK1 and MTOR via Phosphatidylinositol-3,4,5-trisphosphate.
  PRKCI acts indirectly on SREBF1.
  SREBF1 indirectly activates ACACA/ACACB, FASN and HK1 group (HK1, GCK, 118688348 [HK], 118695209 [HK]).
  PDPK1 activates AKT3/AKT1 and RPS6KB2/RPS6KB1 by phosphorylation.
  PDPK1 activates PRKCI by phosphorylation.
  AKT3/AKT1 activates MTOR by phosphorylation.
  AKT3/AKT1 inhibits FOXO1, GSK3B and TSC2 by phosphorylation.
  AKT3/AKT1 acts indirectly on PPP1CB group (PPP1CB, PPP1CA, PPP1CC, PPP1R3B, PPP1R3C, PPP1R3D, 118691474 [PPP1R3]).
  FOXO1 dissociates from PPARGC1A.
  FOXO1 induces expression of G6PC2/G6PC1 and PCK1.
  PPP1CB group inhibits PHKG1 group (PHKG1, CALM2, CALM1, CALML4, PHKA2, PHKB, PHKA1, 118698298 [CALM]) by dephosphorylation.
  MTOR activates RPS6KB2/RPS6KB1 by phosphorylation.
  MTOR inhibits EIF4EBP1 by phosphorylation.
  GRB2 activates SOS1/SOS2.
  SOS1/SOS2 activates KRAS/NRAS.
  KRAS/NRAS activates BRAF/RAF1.
  BRAF/RAF1 activates MAP2K1/MAP2K2 by phosphorylation.
  MAP2K1/MAP2K2 activates MAPK1 by phosphorylation.
  MAPK1 activates MKNK1/MKNK2 by phosphorylation.
  SHC1 group activates GRB2.
  PTPN1 inhibits INSR and IRS1 by dephosphorylation.
  INPPL1/118698716 [SHIP2] inhibits Phosphatidylinositol-3,4,5-trisphosphate.
  PRKAA2 group (PRKAA2, PRKAA1, PRKAB2, PRKAB1, PRKAG3, PRKAG2, PRKAG1) inhibits ACACA/ACACB by phosphorylation.
  INS activates INSR.
  MAPK10/MAPK8/MAPK9 inhibits IRS1 by phosphorylation.
  IKBKB inhibits IRS1 by phosphorylation.
  PTPRF inhibits INSR and IRS1 by dephosphorylation.
  PTPRF acts indirectly on SHC1 group.
  The complex of TSC2 + TSC1 inhibits RHEB.
  RHEB activates MTOR.
  3',5'-Cyclic AMP activates PRKACB group (PRKACB, PRKAR2A, PRKAR1B, PRKAR1A, PRKAR2B).

[Genes]
  FASN (118693765): fatty acid synthase, animal type [K00665; EC 2.3.1.85]
  HK1 (118688038): LOW QUALITY PROTEIN: hexokinase-1 [K00844; EC 2.7.1.1]
  118688348: hexokinase HKDC1-like [K00844; EC 2.7.1.1]
  118695209: hexokinase-2 [K00844; EC 2.7.1.1]
  PHKG1 (118694115): phosphorylase kinase gamma subunit [K00871; EC 2.7.11.19]
  PIK3CA (118689933): phosphatidylinositol-4,5-bisphosphate 3-kinase catalytic subunit alpha/beta/delta [K00922; EC 2.7.1.153]
  PIK3CB (118690343): phosphatidylinositol-4,5-bisphosphate 3-kinase catalytic subunit alpha/beta/delta [K00922; EC 2.7.1.153]
  PIK3CD (118694961): phosphatidylinositol-4,5-bisphosphate 3-kinase catalytic subunit alpha/beta/delta [K00922; EC 2.7.1.153]
  G6PC2 (118689021): glucose-6-phosphatase [K01084; EC 3.1.3.9]
  G6PC1 (118696749): glucose-6-phosphatase [K01084; EC 3.1.3.9]
  PCK1 (118694503): phosphoenolpyruvate carboxykinase (GTP) [K01596; EC 4.1.1.32]
  ACACB (118693074): acetyl-CoA carboxylase / biotin carboxylase 2 [K01946; EC 6.4.1.2, 6.3.4.14, 2.1.3.15]
  CALM2 (118684772): calmodulin [K02183]
  CALM1 (118687065): calmodulin [K02183]
  CALML4 (118690676): calmodulin [K02183]
  118698298: calmodulin [K02183]
  PIK3R3 (118689843): phosphoinositide-3-kinase regulatory subunit alpha/beta/delta [K02649]
  PIK3R2 (118697111): phosphoinositide-3-kinase regulatory subunit alpha/beta/delta [K02649]
  PIK3R1 (118699090): phosphoinositide-3-kinase regulatory subunit alpha/beta/delta [K02649]
  GSK3B (118701589): glycogen synthase kinase 3 beta [K03083; EC 2.7.11.26]
  SOS1 (118684914): son of sevenless [K03099]
  SOS2 (118687248): son of sevenless [K03099]
  PRKACB (118689335): protein kinase A [K04345; EC 2.7.11.11]
  GRB2 (118693705): growth factor receptor-bound protein 2 [K04364]
  BRAF (118700519): B-Raf proto-oncogene serine/threonine-protein kinase [K04365; EC 2.7.11.1]
  RAF1 (118700318): RAF proto-oncogene serine/threonine-protein kinase [K04366; EC 2.7.11.1]
  MAP2K1 (118690577): mitogen-activated protein kinase kinase 1 [K04368; EC 2.7.12.2]
  MAP2K2 (118697011): mitogen-activated protein kinase kinase 2 [K04369; EC 2.7.12.2]
  MAPK1 (118692997): mitogen-activated protein kinase 1/3 [K04371; EC 2.7.11.24]
  MKNK1 (118689545): MAP kinase interacting serine/threonine kinase [K04372; EC 2.7.11.1]
  MKNK2 (118696936): MAP kinase interacting serine/threonine kinase [K04372; EC 2.7.11.1]
  CRKL (118692992): C-crk adapter molecule crk [K04438]
  CRK (118694081): C-crk adapter molecule crk [K04438]
  MAPK10 (118685805): mitogen-activated protein kinase 8/9/10 (c-Jun N-terminal kinase) [K04440; EC 2.7.11.24]
  MAPK8 (118688103): mitogen-activated protein kinase 8/9/10 (c-Jun N-terminal kinase) [K04440; EC 2.7.11.24]
  MAPK9 (118691929): mitogen-activated protein kinase 8/9/10 (c-Jun N-terminal kinase) [K04440; EC 2.7.11.24]
  AKT3 (118685737): RAC serine/threonine-protein kinase [K04456; EC 2.7.11.1]
  AKT1 (118687099): RAC serine/threonine-protein kinase [K04456; EC 2.7.11.1]
  INS (118687761): insulin [K04526]
  INSR (118696884): insulin receptor [K04527; EC 2.7.10.1]
  RPS6KB2 (118687622): ribosomal protein S6 kinase beta [K04688; EC 2.7.11.1]
  RPS6KB1 (118694011): ribosomal protein S6 kinase beta [K04688; EC 2.7.11.1]
  SOCS1 (118692552): suppressor of cytokine signaling 1 [K04694]
  SOCS3 (118693777): suppressor of cytokine signaling 3 [K04696]
  SOCS4 (118687891): suppressor of cytokine signaling 4 [K04697]
  CBL (118695675): E3 ubiquitin-protein ligase CBL [K04707; EC 2.3.2.27]
  PRKAR2A (118691591): cAMP-dependent protein kinase regulator [K04739]
  PRKAR1B (118692426): cAMP-dependent protein kinase regulator [K04739]
  PRKAR1A (118693710): cAMP-dependent protein kinase regulator [K04739]
  PRKAR2B (118697871): cAMP-dependent protein kinase regulator [K04739]
  PTPRF (118689300): receptor-type tyrosine-protein phosphatase F [K05695; EC 3.1.3.48]
  PTPN1 (118694619): tyrosine-protein phosphatase non-receptor type 1 [K05696; EC 3.1.3.48]
  PRKCI (118690077): atypical protein kinase C iota type [K06069; EC 2.7.11.13]
  PPP1CB (118684590): serine/threonine-protein phosphatase PP1 catalytic subunit [K06269; EC 3.1.3.16]
  PPP1CA (118687754): serine/threonine-protein phosphatase PP1 catalytic subunit [K06269; EC 3.1.3.16]
  PPP1CC (118693006): serine/threonine-protein phosphatase PP1 catalytic subunit [K06269; EC 3.1.3.16]
  PDPK1 (118692748): 3-phosphoinositide dependent protein kinase-1 [K06276; EC 2.7.11.1]
  RAPGEF1 (118693362): Rap guanine nucleotide exchange factor 1 [K06277]
  SHC1 (118695968): SHC-transforming protein 1 [K06279]
  PPP1R3B (118686225): protein phosphatase 1 regulatory subunit 3A/B/C/D/E [K07189]
  PPP1R3C (118688498): protein phosphatase 1 regulatory subunit 3A/B/C/D/E [K07189]
  118691474: protein phosphatase 1 regulatory subunit 3A/B/C/D/E [K07189]
  PPP1R3D (118694652): protein phosphatase 1 regulatory subunit 3A/B/C/D/E [K07189]
  PHKA2 (118688110): phosphorylase kinase alpha/beta subunit [K07190]
  PHKB (118691072): phosphorylase kinase alpha/beta subunit [K07190]
  PHKA1 (118698707): phosphorylase kinase alpha/beta subunit [K07190]
  SH2B2 (118694245): SH2B adapter protein 2 [K07193]
  SREBF1 (118692698): sterol regulatory element-binding transcription factor 1 [K07197]
  PRKAA2 (118689408): 5'-AMP-activated protein kinase, catalytic alpha subunit [K07198; EC 2.7.11.31]
  PRKAA1 (118699411): 5'-AMP-activated protein kinase, catalytic alpha subunit [K07198; EC 2.7.11.31]
  PRKAB2 (118689703): 5'-AMP-activated protein kinase, regulatory beta subunit [K07199]
  PRKAB1 (118693193): 5'-AMP-activated protein kinase, regulatory beta subunit [K07199]
  PRKAG3 (118688966): 5'-AMP-activated protein kinase, regulatory gamma subunit [K07200]
  PRKAG2 (118696804): 5'-AMP-activated protein kinase, regulatory gamma subunit [K07200]
  PRKAG1 (118697399): 5'-AMP-activated protein kinase, regulatory gamma subunit [K07200]
  FOXO1 (118684750): forkhead box protein O1 [K07201]
  PPARGC1A (118686052): alpha peroxisome proliferator-activated receptor gamma coactivator 1-alpha [K07202]
  MTOR (118694871): serine/threonine-protein kinase mTOR [K07203; EC 2.7.11.1]
  EIF4EBP1 (118695354): eukaryotic translation initiation factor 4E binding protein 1 [K07205]
  TSC1 (118693303): tuberous sclerosis 1 [K07206]
  TSC2 (118692453): tuberous sclerosis 2 [K07207]
  RHEB (118701805): Ras homolog enriched in brain [K07208]
  IKBKB (118695191): inhibitor of nuclear factor kappa-B kinase subunit beta [K07209; EC 2.7.11.10]
  KRAS (118700493): GTPase KRas [K07827]
  NRAS (118696345): GTPase NRas [K07828]
  ACACA (118694021): acetyl-CoA carboxylase / biotin carboxylase 1 [K11262; EC 6.4.1.2, 6.3.4.14, 2.1.3.15]
  GCK (118695217): glucokinase [K12407; EC 2.7.1.2]
  INPPL1 (118688327): phosphatidylinositol-3,4,5-trisphosphate 5-phosphatase 2 [K15909; EC 3.1.3.86]
  118698716: phosphatidylinositol-3,4,5-trisphosphate 5-phosphatase 2 [K15909; EC 3.1.3.86]
  IRS1 (118690192): insulin receptor substrate 1 [K16172]
  SHC2 (118696881): SHC-transforming protein 2 [K17447]
  SHC3 (118699736): SHC-transforming protein 3 [K17448]
  SHC4 (118690917): SHC-transforming protein 4 [K17449]
  TBC1D4 (118693016): TBC1 domain family member 4 [K17902]
